XMP biosynthesis via de novo pathway in Colletotrichum spinosum

Class: Purine metabolism. Proteins placed by automatic annotation (unreviewed entries).

Sub-pathway: XMP from IMP
Step 1 of 1: IMP dehydrogenase (EC 1.1.1.205). Genes: C8035_v004276 (A0A4R8PM66)
  IMP + NAD(+) + H2O = XMP + NADH + H(+) [RHEA:11708]
